# Chromatin organisation > nucleosome remodeling > other chromatin remodeling activities > Rad54-like group > chromatin remodeling factor (RAD54)

Organism: Eucalyptus grandis
Source: MapMan bin assignment (PLAZA 5.0)

Genes assigned to this bin (1):
- LOC104455368 (protein CHROMATIN REMODELING 25)

Identifier: 12.4.8.1.1
Parent bin: Chromatin organisation > nucleosome remodeling > other chromatin remodeling activities > Rad54-like group
